Organism: Mycolicibacterium moriokaense. Proteins placed by automatic annotation (unreviewed entries).

Other members. Genes: efp (C8E89_105121, A0A318HHW9)

Pathway: polypeptide chain elongation (protein biosynthesis) in Mycolicibacterium moriokaense.
